L-valine biosynthesis in Actinomadura kijaniata

Class: Amino-acid biosynthesis. Proteins placed by automatic annotation (unreviewed entries).

Sub-pathway: L-valine from pyruvate
Step 1 of 4: acetolactate synthase (EC 2.2.1.6). Genes: HNR61_000832 (A0A7W3LJB6), HNR61_000833 (A0A7W3LJH8)
  2 pyruvate + H(+) = (2S)-2-acetolactate + CO2 [RHEA:25249]
Step 2 of 4: ketol-acid reductoisomerase (NADP(+)) (EC 1.1.1.86); ketol-acid reductoisomerase [NAD(P)(+)] (EC 1.1.1.383). Genes: ilvC (HNR61_000834, A0A7W3LJD1)
  (2R)-2,3-dihydroxy-3-methylbutanoate + NADP(+) = (2S)-2-acetolactate + NADPH + H(+) [RHEA:22068]
  (2R,3R)-2,3-dihydroxy-3-methylpentanoate + NADP(+) = (S)-2-ethyl-2-hydroxy-3-oxobutanoate + NADPH + H(+) [RHEA:13493]
Step 3 of 4: dihydroxy-acid dehydratase (EC 4.2.1.9). Genes: ilvD (HNR61_002567, A0A7W3QL06)
  (2R,3R)-2,3-dihydroxy-3-methylpentanoate = (S)-3-methyl-2-oxopentanoate + H2O [RHEA:27694]
  (2R)-2,3-dihydroxy-3-methylbutanoate = 3-methyl-2-oxobutanoate + H2O [RHEA:24809]
Step 4 of 4: branched-chain-amino-acid transaminase (EC 2.6.1.42). Genes: HNR61_000846 (A0A7W3LJE9)
  L-valine + 2-oxoglutarate = 3-methyl-2-oxobutanoate + L-glutamate [RHEA:24813]
  L-leucine + 2-oxoglutarate = 4-methyl-2-oxopentanoate + L-glutamate [RHEA:18321]
  L-isoleucine + 2-oxoglutarate = (S)-3-methyl-2-oxopentanoate + L-glutamate [RHEA:24801]
